Organism: Sphingorhabdus pulchriflava. Proteins placed by automatic annotation (unreviewed entries).

Sub-pathway: 5-aminolevulinate from glycine
Step 1 of 1: 5-aminolevulinate synthase (EC 2.3.1.37). Genes: hemA (DXH95_05710, A0A371BHP0)
  succinyl-CoA + glycine + H(+) = 5-aminolevulinate + CO2 + CoA [RHEA:12921]

Sub-pathway: coproporphyrinogen-III from 5-aminolevulinate
Step 1 of 4: porphobilinogen synthase (EC 4.2.1.24). Genes: DXH95_07245 (A0A371BHX6)
  2 5-aminolevulinate = porphobilinogen + 2 H2O + H(+) [RHEA:24064]
Step 2 of 4: hydroxymethylbilane synthase (EC 2.5.1.61). Genes: hemC (DXH95_15045, A0A371B2C3)
  4 porphobilinogen + H2O = hydroxymethylbilane + 4 NH4(+) [RHEA:13185]
Step 4 of 4: uroporphyrinogen decarboxylase (EC 4.1.1.37). Genes: hemE (DXH95_11065, A0A371B4J3)
  uroporphyrinogen III + 4 H(+) = coproporphyrinogen III + 4 CO2 [RHEA:19865]

Sub-pathway: protoporphyrinogen-IX from coproporphyrinogen-III (AdoMet route)
Step 1 of 1: coproporphyrinogen dehydrogenase (EC 1.3.98.3). Genes: hemN (DXH95_12725, A0A371B5G4)
  coproporphyrinogen III + 2 S-adenosyl-L-methionine = protoporphyrinogen IX + 2 5'-deoxyadenosine + 2 L-methionine + 2 CO2 [RHEA:15425]

Sub-pathway: protoporphyrin-IX from protoporphyrinogen-IX
Step 1 of 1. Genes: DXH95_11060 (A0A371B4R1)
  protoporphyrinogen IX + 3 A = protoporphyrin IX + 3 AH2 [RHEA:62000]

Pathway: protoporphyrin-IX biosynthesis (porphyrin-containing compound metabolism) in Sphingorhabdus pulchriflava.
